Amino sugar and nucleotide sugar metabolism - Helicobacter acinonychis
KEGG pathway hac00520
Organism: Helicobacter acinonychis (Prokaryotes > Bacteria > Campylobacterota > Helicobacter)
Projected from a reference pathway through KEGG orthologs, so not all of it need apply to this organism.
Class: Metabolism > Glycan biosynthesis and metabolism

[UDP-MurNAc biosynthesis, Fru-6P => UDP-MurNAc (module M00995, complete in this genome)]
Step 1: D-Fructose 6-phosphate => D-Glucosamine 6-phosphate. L-Glutamine + D-Fructose 6-phosphate <=> L-Glutamate + D-Glucosamine 6-phosphate (R00768, EC 2.6.1.16). Catalysed by glutamine---fructose-6-phosphate transaminase (isomerizing): glmS (Hac_1787).
Step 2: D-Glucosamine 6-phosphate <=> alpha-D-Glucosamine 1-phosphate. alpha-D-Glucosamine 1-phosphate <=> D-Glucosamine 6-phosphate (R02060, EC 5.4.2.10). Catalysed by phosphoglucosamine mutase: mrsA (Hac_1529).
Step 3: alpha-D-Glucosamine 1-phosphate => N-Acetyl-alpha-D-glucosamine 1-phosphate. Acetyl-CoA + alpha-D-Glucosamine 1-phosphate <=> CoA + N-Acetyl-alpha-D-glucosamine 1-phosphate (R05332, EC 2.3.1.157). Catalysed by bifunctional UDP-N-acetylglucosamine pyrophosphorylase / glucosamine-1-phosphate N-acetyltransferase: glmU (Hac_0863).
Step 4: N-Acetyl-alpha-D-glucosamine 1-phosphate => UDP-N-acetyl-alpha-D-glucosamine. UTP + N-Acetyl-alpha-D-glucosamine 1-phosphate <=> Diphosphate + UDP-N-acetyl-alpha-D-glucosamine (R00416, EC 2.7.7.23). Catalysed by bifunctional UDP-N-acetylglucosamine pyrophosphorylase / glucosamine-1-phosphate N-acetyltransferase: glmU.
Step 5: UDP-N-acetyl-alpha-D-glucosamine => UDP-N-acetyl-3-(1-carboxyvinyl)-D-glucosamine. Phosphoenolpyruvate + UDP-N-acetyl-alpha-D-glucosamine <=> UDP-N-acetyl-3-(1-carboxyvinyl)-D-glucosamine + Orthophosphate (R00660, EC 2.5.1.7). Catalysed by UDP-N-acetylglucosamine 1-carboxyvinyltransferase: mur (Hac_1066).
Step 6: UDP-N-acetyl-3-(1-carboxyvinyl)-D-glucosamine => UDP-N-acetylmuramate. UDP-N-acetylmuramate + NAD+ <=> UDP-N-acetyl-3-(1-carboxyvinyl)-D-glucosamine + NADH + H+ (R03191, EC 1.3.1.98). Catalysed by UDP-N-acetylmuramate dehydrogenase: murB (Hac_0104). Alternatively: UDP-N-acetylmuramate + NADP+ <=> UDP-N-acetyl-3-(1-carboxyvinyl)-D-glucosamine + NADPH + H+ (R03192, EC 1.3.1.98). Catalysed by UDP-N-acetylmuramate dehydrogenase: murB.

[UDP-Glc biosynthesis, Glc => UDP-Glc (module M00549, complete in this genome)]
Step 1: alpha-D-Glucose => alpha-D-Glucose 6-phosphate. ATP + alpha-D-Glucose <=> ADP + alpha-D-Glucose 6-phosphate (R01786, EC 2.7.1.2). Catalysed by glucokinase: glk (Hac_0439).
Step 2: alpha-D-Glucose 6-phosphate <=> D-Glucose 1-phosphate. D-Glucose 1-phosphate <=> alpha-D-Glucose 6-phosphate (R00959, EC 5.4.2.2). Catalysed by phosphomannomutase / phosphoglucomutase: algC (Hac_0209).
Step 3: D-Glucose 1-phosphate <=> UDP-glucose. UTP + D-Glucose 1-phosphate <=> Diphosphate + UDP-glucose (R00289, EC 2.7.7.9). Catalysed by UTP--glucose-1-phosphate uridylyltransferase: galU (Hac_1068).

[GDP-Man biosynthesis, Man => GDP-Man (module M01015, partly present)]
Step 1: D-Mannose => D-Mannose 6-phosphate. Reaction R01326. No gene is listed for this step.
Step 2: D-Mannose 6-phosphate <=> D-Mannose 1-phosphate (R01818, EC 5.4.2.8). Catalysed by phosphomannomutase / phosphoglucomutase: algC.
Step 3: D-Mannose 1-phosphate <=> GDP-mannose. GTP + D-Mannose 1-phosphate <=> Diphosphate + GDP-mannose (R00885, EC 2.7.7.13). Catalysed by mannose-1-phosphate guanylyltransferase: algA (Hac_0055).

[Further reactions]
  UDP-glucose <=> UDP-alpha-D-galactose (R00291, EC 5.1.3.2). Catalysed by UDP-glucose 4-epimerase: galE (Hac_0415).
  alpha-D-Glucose 6-phosphate <=> beta-D-Fructose 6-phosphate (R02740, EC 5.3.1.9). Catalysed by glucose-6-phosphate isomerase: pgi (Hac_1346).
  alpha-D-Glucose 6-phosphate <=> D-Fructose 6-phosphate (R13199, EC 5.3.1.9). Catalysed by glucose-6-phosphate isomerase: pgi.
  GDP-L-fucose <=> GDP-4-dehydro-6-deoxy-D-mannose. GDP-L-fucose + NADP+ <=> GDP-4-dehydro-6-deoxy-D-mannose + NADPH + H+ (R05692, EC 1.1.1.271). Catalysed by GDP-L-fucose synthase: wbcJ (Hac_0057).

[Other genes on the map]
  neuC (Hac_1270): High confidence in function and specificity [K08068; EC 3.2.1.183]
  wbpB (Hac_0861): lipopolysaccharide biosynthesis protein wbpB [K13016; EC 1.1.1.335]
  flaA1 (Hac_1210): flagellar glycosylation protein [K15894; EC 4.2.1.115]
  Hac_0518: probable sugar nucleotide biosynthesis [K15895; EC 2.6.1.92]
  flaG (Hac_0993): flagellar protein G [K15896; EC 2.3.1.202]
  neuA_fragment_2 (Hac_0994): CMP-N-acetylneuraminic acid synthetase fragment 2 [K15897; EC 3.6.1.57]
  unnamed protein product (Hac_0364): hypothetical protein [K15898; EC 2.5.1.97]
  neuA_fragment_1 (Hac_0995): CMP-N-acetylneuraminic acid synthetase fragment 1 [K15899; EC 2.7.7.81]
  neuA (Hac_1269): N-acylneuraminate cytidylyltransferase [K18431; EC 2.7.7.82]
  gmd (Hac_0056): High confidence in function and specificity [K01711; EC 4.2.1.47]

[Modules complete in this genome]
  UDP-Glc biosynthesis, Glc => UDP-Glc (M00549)
  UDP-GlcNAc biosynthesis, prokaryotes, Fru-6P => UDP-GlcNAc (M00909)
  UDP-MurNAc biosynthesis, Fru-6P => UDP-MurNAc (M00995)
